Protein biosynthesis > ribosome biogenesis > small ribosomal subunit (SSU) > SSU processome > pre-40S ribosomal subunit nuclear export > export factor (Ltv1)
Solanum tuberosum, MapMan bin assignment (PLAZA 5.0)

Identifier: 17.1.3.2.2.1
Parent bin: Protein biosynthesis > ribosome biogenesis > small ribosomal subunit (SSU) > SSU processome > pre-40S ribosomal subunit nuclear export

Genes assigned to this bin (1):
- LOC102583152 (protein LTV1 homolog)
